A KEGG organism pathway
Organism: Ilyobacter polytropus (Prokaryotes > Bacteria > Fusobacteriota > Ilyobacter)
Genes are placed on KEGG's reference pathway by orthology. The organism may not use every step.

[Reaction sequence 1]
(1) D-Glucose 1-phosphate => dTDP-glucose. dTTP + D-Glucose 1-phosphate <=> Diphosphate + dTDP-glucose (R02328, EC 2.7.7.24). Catalysed by glucose-1-phosphate thymidylyltransferase: Ilyop_2316, Ilyop_2750.
(2) dTDP-glucose => dTDP-4-oxo-6-deoxy-D-glucose. dTDP-glucose <=> dTDP-4-oxo-6-deoxy-D-glucose + H2O (R06513, EC 4.2.1.46). Catalysed by dTDP-glucose 4,6-dehydratase: Ilyop_2319, Ilyop_2749.
(3) dTDP-4-oxo-6-deoxy-D-glucose <=> dTDP-4-dehydro-beta-L-rhamnose (R06514, EC 5.1.3.13). Catalysed by dTDP-4-dehydrorhamnose 3,5-epimerase: Ilyop_0808, Ilyop_0810, Ilyop_2317.
(4) dTDP-4-dehydro-beta-L-rhamnose => dTDP-L-rhamnose. dTDP-L-rhamnose + NADP+ <=> dTDP-4-dehydro-beta-L-rhamnose + NADPH + H+ (R02777, EC 1.1.1.133). Catalysed by dTDP-4-dehydrorhamnose reductase: Ilyop_2318.

The pathway described above: Polyketide sugar unit biosynthesis - Ilyobacter polytropus
KEGG pathway ipo00523
Class: Metabolism > Metabolism of terpenoids and polyketides

[Modules complete in this genome]
- dTDP-L-Rha biosynthesis, Glc-1P => dTDP-L-Rha (M00793)
